Type V secretion system in Aulosira laxa NIES-50

Genome GCA_002368055.1 (Cyanobacteriota); 3 of 4 orthologous groups present.

- FhaC, Two-partner (type Vb) secretion system  protein, HlyB/FhaC/ShlB/HecB family (COG2831): NIES50_03590 (BAZ71812.1, 595 aa), NIES50_16940 (BAZ73135.1, 618 aa), NIES50_18260 (BAZ73264.1, 574 aa), NIES50_20610 (BAZ73496.1, 680 aa), NIES50_26070 (BAZ74037.1, 612 aa), NIES50_52510 (BAZ76653.1, 588 aa), NIES50_61930 (BAZ77562.1, 576 aa), NIES50_69880 (BAZ78355.1, 516 aa)
- TamB, Autotransporter translocation and assembly protein TamB (COG2911): NIES50_02720 (BAZ71726.1, 1830 aa), NIES50_11640 (BAZ72610.1, 1746 aa)
- Hia, Type Vc autotransporter adhesin, Ata/Hia family (COG5295): NIES50_25460 (BAZ73976.1, 1360 aa)
Not found in this genome: EstA (COG5571)
